homoserine biosynthesis

Organism: Oryza sativa japonica Nipponbare
Source: RiceCyc 3.0 (computationally predicted pathway/genome database)

Identifier: HOMOSERSYN-PWY
Pathway class: Other Amino Acid Biosynthesis
Part of: superpathway of lysine, threonine and methionine biosynthesis II
Linked pathways: L-aspartate -> aspartate biosynthesis I; homoserine -> methionine biosynthesis II -> methionine biosynthesis I -> threonine biosynthesis from homoserine
Expected taxonomic range: Viridiplantae; Fungi; Bacteria
Evidence: computational

Reactions in order:
1. L-aspartate + ATP => L-aspartyl-4-phosphate + ADP (EC 2.7.2.4; ASPARTATEKIN-RXN)
   enzyme: homoserine dehydrogenase, encoded by LOC_Os09g12290.1 (LOC_OS09G12290.1), LOC_Os08g25390.1 (LOC_OS08G25390.1)
   enzyme: aspartate kinase, encoded by LOC_Os07g20544.1 (LOC_OS07G20544.1), LOC_Os03g63330.1 (LOC_OS03G63330.1), LOC_Os01g70300.1 (LOC_OS01G70300.1)
2. NADPH + L-aspartyl-4-phosphate => NADP+ + phosphate + L-aspartate-semialdehyde (EC 1.2.1.11; ASPARTATE-SEMIALDEHYDE-DEHYDROGENASE-RXN)
   enzyme: aspartate-semialdehyde dehydrogenase, encoded by LOC_Os03g55280.1 (LOC_OS03G55280.1), LOC_Os10g35170.1 (LOC_OS10G35170.1), LOC_Os03g42110.1 (LOC_OS03G42110.1)
3. L-aspartate-semialdehyde + NAD(P)H + H+ => homoserine + NAD(P)+ (EC 1.1.1.3; HOMOSERDEHYDROG-RXN)
   enzyme: homoserine dehydrogenase, encoded by LOC_Os09g12290.1 (LOC_OS09G12290.1), LOC_Os08g25390.1 (LOC_OS08G25390.1), LOC_Os12g03190.1 (LOC_OS12G03190.1), LOC_Os11g03470.1 (LOC_OS11G03470.1)

Genes (10): LOC_Os09g12290.1, LOC_Os08g25390.1, LOC_Os07g20544.1, LOC_Os03g63330.1, LOC_Os01g70300.1, LOC_Os03g55280.1, LOC_Os10g35170.1, LOC_Os03g42110.1, LOC_Os12g03190.1, LOC_Os11g03470.1
